# RNA biosynthesis > transcriptional regulation > transcription factor (BZR)

Organism: Oryza brachyantha
Source: MapMan bin assignment (PLAZA 5.0)

Genes assigned to this bin (4):
OB01G14780, OB01G16610, OB06G25740, OB07G25720

Identifier: 15.5.37
Parent bin: RNA biosynthesis > transcriptional regulation
